A KEGG organism pathway
Organism: Echinicola strongylocentroti (Prokaryotes > Bacteria > Bacteroidota > Echinicola)
The steps and any description are KEGG's general ones. This genome's genes are matched to them by orthology.

Reactions
- Taurine => 5-L-Glutamyl-taurine. (5-L-Glutamyl)-peptide + Taurine <=> Peptide + 5-L-Glutamyl-taurine (R01687, EC 2.3.2.2). Catalysed by gamma-glutamyltranspeptidase / glutathione hydrolase: ggt (DN752_03270).
- L-Alanine <=> Pyruvate. L-Alanine + NAD+ + H2O <=> Pyruvate + Ammonia + NADH + H+ (R00396, EC 1.4.1.1). Catalysed by alanine dehydrogenase: ald (DN752_07565), DN752_16960.

The pathway described above: Taurine and hypotaurine metabolism - Echinicola strongylocentroti
KEGG pathway est00430
Class: Metabolism > Metabolism of other amino acids
